Methanogenesis from CO(2) in Ignisphaera aggregans DSM 17230

Class: One-carbon metabolism. Proteins placed by automatic annotation (unreviewed entries).

Sub-pathway: 5,10-methenyl-5,6,7,8-tetrahydromethanopterin from CO(2)
Step 1 of 3: formylmethanofuran dehydrogenase (EC 1.2.7.12). Genes: Igag_0381 (E0SR73)
  N-formylmethanofuran + 2 oxidized [2Fe-2S]-[ferredoxin] + H2O = methanofuran + 2 reduced [2Fe-2S]-[ferredoxin] + CO2 + H(+) [RHEA:19841]
